Peptidoglycan recycling in Photobacterium sanctipauli

Class: Cell wall biogenesis. Proteins placed by automatic annotation (unreviewed entries).

Member: N-acetylglucosamine kinase (EC 2.7.1.59). Genes: nagK (C9I98_05785, A0A2T3NYX8)
  N-acetyl-D-glucosamine + ATP = N-acetyl-D-glucosamine 6-phosphate + ADP + H(+) [RHEA:17417]
Member: anhydro-N-acetylmuramic acid kinase (EC 2.7.1.170). Genes: anmK (C9I98_20475, A0A2T3NN59)
  1,6-anhydro-N-acetyl-beta-muramate + ATP + H2O = N-acetyl-D-muramate 6-phosphate + ADP + H(+) [RHEA:24952]
Member: N-acetylmuramic acid 6-phosphate etherase (EC 4.2.1.126). Genes: murQ (C9I98_20470, A0A2T3NN38)
  N-acetyl-D-muramate 6-phosphate + H2O = N-acetyl-D-glucosamine 6-phosphate + (R)-lactate [RHEA:26410]
Member: UDP-N-acetylmuramate L-alanyl-gamma-D-glutamyl-meso-2,6-diaminoheptanedioate ligase (EC 6.3.2.45). Genes: mpl (C9I98_21225, A0A2T3NIU9)
  UDP-N-acetyl-alpha-D-muramate + L-alanyl-gamma-D-glutamyl-meso-2,6-diaminopimelate + ATP = UDP-N-acetyl-alpha-D-muramoyl-L-alanyl-gamma-D-glutamyl-meso-2,6-diaminopimelate + ADP + phosphate + H(+) [RHEA:29563]
Other members. Genes: nagZ (C9I98_09505, A0A2T3NVM6)
